# Glycerophospholipid metabolism - Svornostia abyssi
KEGG pathway pbaj00564
Organism: Svornostia abyssi (Prokaryotes > Bacteria > Actinomycetota > Svornostia)
Projected from a reference pathway through KEGG orthologs, so not all of it need apply to this organism.
Class: Metabolism > Lipid metabolism

Reactions
  Phosphatidate => CDP-diacylglycerol. CTP + Phosphatidate <=> Diphosphate + CDP-diacylglycerol (R01799, EC 2.7.7.41). Catalysed by phosphatidate cytidylyltransferase: LRS13_16775.
  1,2-Diacyl-sn-glycerol => Phosphatidate. ATP + 1,2-Diacyl-sn-glycerol <=> ADP + Phosphatidate (R02240, EC 2.7.1.107). Catalysed by diacylglycerol kinase (ATP): LRS13_02780.
  sn-Glycero-3-phosphocholine => sn-Glycerol 3-phosphate + Choline. sn-Glycero-3-phosphocholine + H2O <=> Choline + sn-Glycerol 3-phosphate (R01030, EC 3.1.4.46). Catalysed by glycerophosphoryl diester phosphodiesterase: LRS13_02005, LRS13_08150.
  sn-Glycerol 3-phosphate <=> Glycerone phosphate. sn-Glycerol 3-phosphate + NAD+ <=> Glycerone phosphate + NADH + H+ (R00842, EC 1.1.1.94). Catalysed by glycerol-3-phosphate dehydrogenase (NAD(P)+): LRS13_01400, LRS13_22010.
  1-Acyl-sn-glycerol 3-phosphate => Phosphatidate. Phosphatidate + CoA <=> 1-Acyl-sn-glycerol 3-phosphate + Acyl-CoA (R02241, EC 2.3.1.51). Catalysed by 1-acyl-sn-glycerol-3-phosphate acyltransferase: LRS13_23420, LRS13_24835.
  sn-Glycerol 3-phosphate <=> Glycerone phosphate. sn-Glycerol 3-phosphate + NADP+ <=> Glycerone phosphate + NADPH + H+ (R00844, EC 1.1.1.94). Catalysed by glycerol-3-phosphate dehydrogenase (NAD(P)+): LRS13_01400, LRS13_22010.
  sn-Glycerol 3-phosphate <=> Glycerone phosphate. sn-Glycerol 3-phosphate + FAD <=> Glycerone phosphate + FADH2 (R00848, EC 1.1.5.3). Catalysed by glycerol-3-phosphate dehydrogenase: LRS13_14945, LRS13_18630.
  Ethanolamine <=> Acetaldehyde. Ethanolamine <=> Acetaldehyde + Ammonia (R00749, EC 4.3.1.7). Catalysed by ethanolamine ammonia-lyase large subunit: LRS13_14055; ethanolamine ammonia-lyase small subunit: eutC (LRS13_14060).
  sn-Glycero-3-phosphoethanolamine => Ethanolamine + sn-Glycerol 3-phosphate. sn-Glycero-3-phosphoethanolamine + H2O <=> Ethanolamine + sn-Glycerol 3-phosphate (R01470, EC 3.1.4.46). Catalysed by glycerophosphoryl diester phosphodiesterase: LRS13_02005, LRS13_08150.
  CDP-diacylglycerol => Phosphatidylglycerophosphate. CDP-diacylglycerol + sn-Glycerol 3-phosphate <=> CMP + Phosphatidylglycerophosphate (R01801, EC 2.7.8.5). Catalysed by CDP-diacylglycerol---glycerol-3-phosphate 3-phosphatidyltransferase: LRS13_16850, pgsA (LRS13_24575).
  Phosphatidylglycerol => Cardiolipin. 2 Phosphatidylglycerol <=> Cardiolipin + Glycerol (R07390, EC 2.7.8.-). Catalysed by cardiolipin synthase A/B: LRS13_02785.
